MapMan bin: secondary metabolism > phenylpropanoids > lignin biosynthesis > CAD
Species: Physcomitrium patens
Database: MapMan bin assignment (MapMan 3, cosmoss V1.6)
Identifier: 16.2.1.10
Parent bin: secondary metabolism > phenylpropanoids > lignin biosynthesis

Genes assigned to this bin (5):
Pp1s163_63V6.1, Pp1s36_40V6.1, Pp1s84_209V6.1, Pp1s36_40V6.2, Pp1s126_185V6.1
